Organism: Anaerobacillus arseniciselenatis. Proteins placed by automatic annotation (unreviewed entries).

Sub-pathway: L-seryl-tRNA(Sec) from L-serine and tRNA(Sec)
Step 1 of 1: serine--tRNA ligase (EC 6.1.1.11). Genes: serS (BKP35_04600, A0A1S2LV93)
  tRNA(Sec) + L-serine + ATP = L-seryl-tRNA(Sec) + AMP + diphosphate + H(+) [RHEA:42580]
  tRNA(Ser) + L-serine + ATP = L-seryl-tRNA(Ser) + AMP + diphosphate + H(+) [RHEA:12292]

Sub-pathway: selenocysteinyl-tRNA(Sec) from L-seryl-tRNA(Sec) (bacterial route)
Step 1 of 1: L-seryl-tRNA(Sec) selenium transferase (EC 2.9.1.1). Genes: selA (BKP35_09140, A0A1S2LM25)
  L-seryl-tRNA(Sec) + selenophosphate + H(+) = L-selenocysteinyl-tRNA(Sec) + phosphate [RHEA:22728]

Pathway: selenocysteinyl-tRNA(Sec) biosynthesis (aminoacyl-trna biosynthesis) in Anaerobacillus arseniciselenatis.
